# RNA processing > RNA modification > N6-threonylcarbamoylation > KEOPS/EKC threonylcarbamoyl-AMP synthase complex > component PCC1

Organism: Cucumis sativus L.
Source: MapMan bin assignment (PLAZA 5.0)

Genes assigned to this bin (1):
- CsaV3_3G019760

Identifier: 16.5.2.2.4
Parent bin: RNA processing > RNA modification > N6-threonylcarbamoylation > KEOPS/EKC threonylcarbamoyl-AMP synthase complex
